2094119.3 (emmamglass/ProbioticsAndWomensHealth): One carbon pool by folate
Organism: Mycobacterium basiliense
15 reactions and 14 genes.
The model file names no subsystems; reactions are grouped by the subsystem or pathway that their identifiers have in BiGG, VMH, KEGG or MetaCyc, so a group may be only a fragment of its pathway.
Identifiers like mli:MULP_03488 are KEGG genes, often of other species, which seem to stand in for this genome's matching genes.

1. RXN-6321 (rxn24149_c), EC 2.1.2.10
   5-Formyltetrahydrofolate + H+ -> 5-10-Methenyltetrahydrofolate + H2O  (cytosol)
   Genes: mli:MULP_03488 or mmas:MYMAC_006077 or mli:MULP_00183

2. N2-Formyl-N1-(5-phospho-D-ribosyl)glycinamide formyltransferase (rxn35343_c), EC 2.1.2.2
   N-Formyl-GAR + 2 H+ + Tetrahydrofolate <-> GAR + H2O + 5-10-Methenyltetrahydrofolate  (cytosol)
   Genes: mmae:MMARE11_43560 or mkn:MKAN_17710

3. Methenyltetrahydrofolate Cyclohydrolase (rxn35246_c), EC 3.5.4.9
   H+ + 10-Formyltetrahydrofolate <-> H2O + 5-10-Methenyltetrahydrofolate  (cytosol)
   Genes: mmal:CKJ54_20010

4. Methylenetetrahydrofolate Dehydrogenase (Nadp+) (rxn32777_c), EC 1.5.1.5
   NADPH + 5-10-Methenyltetrahydrofolate <-> NADP + 5-10-Methylenetetrahydrofolate  (cytosol)
   Genes: mmal:CKJ54_20010

5. 5-Methyltetrahydrofolate:Nad+ Oxidoreductase (rxn35346_c), EC 1.5.1.20
   NADH + H+ + 5-10-Methylenetetrahydrofolate <-> NAD + 5-Methyltetrahydrofolate  (cytosol)
   Genes: bbar:RHAL1_02630

6. 5,10-methylenetetrahydrofolate reductase (FADH)-(NADP) (rxn31870_c), EC 1.5.1.20
   NADPH + H+ + 5-10-Methylenetetrahydrofolate <-> NADP + 5-Methyltetrahydrofolate  (cytosol)
   Genes: bbar:RHAL1_02630

7. 5-Formyltetrahydrofolate Cyclo-Ligase (rxn32228_c), EC 6.3.3.2
   ATP + 5-Formyltetrahydrofolate -> ADP + Phosphate + 5-10-Methenyltetrahydrofolate  (cytosol)
   Genes: lpil:LIP_0154 or mmae:MMARE11_43360

8. 10-Formyltetrahydrofolate:L-methionyl-tRNA N-formyltransferase (rxn30128_c), EC 2.1.2.9
   L-Methionyl-tRNA + 10-Formyltetrahydrofolate <-> N-Formylmethionyl-tRNA + H+ + Tetrahydrofolate  (cytosol)
   Genes: mkn:MKAN_26715 or mkn:MKAN_04875 or thep:DYI95_004580

9. Formate--Tetrahydrofolate Ligase (rxn31923_c), EC 6.3.4.3
   ATP + Formate + Tetrahydrofolate <-> ADP + Phosphate + 10-Formyltetrahydrofolate  (cytosol)
   Genes: asac:ATHSA_0965

10. 5,6,7,8-Tetrahydrofolate:Nadp+ Oxidoreductase (rxn12649_c), EC 1.5.1.3
   Folate + 2 NADPH + 2 H+ <-> 2 NADP + Tetrahydrofolate  (cytosol)
   Genes: mtb:TBMG_01212

11. 5,6,7,8-tetrahydrofolate:NADP+ oxidoreductase (rxn30104_c), EC 1.5.1.3
   NADP + Tetrahydrofolate <-> NADPH + H+ + Dihydrofolate  (cytosol)
   Genes: mtb:TBMG_01212

12. Dihydrofolate:NAD+ oxidoreductase (rxn01601_c), EC 1.5.1.3
   NAD + Dihydrofolate <-> NADH + H+ + Folate  (cytosol)
   Genes: mtb:TBMG_01212

13. 5,6,7,8-Tetrahydrofolate:NAD+ oxidoreductase (rxn14120_c), EC 1.5.1.3
   2 NAD + Tetrahydrofolate <-> 2 NADH + 2 H+ + Folate  (cytosol)
   Genes: mtb:TBMG_01212

14. Dihydrofolate:NADP+ oxidoreductase (rxn01602_c), EC 1.5.1.3
   NADP + Dihydrofolate <-> NADPH + H+ + Folate  (cytosol)
   Genes: mtb:TBMG_01212

15. 5,6,7,8-Tetrahydrofolate:NAD+ oxidoreductase (rxn32434_c), EC 1.5.1.3
   NADH + H+ + Dihydrofolate <-> NAD + Tetrahydrofolate  (cytosol)
   Genes: mtb:TBMG_01212